One subsystem of Gut microbiome atlas model msp_1743, a genome-scale metabolic model of unclassified Christensenellaceae-Catabacteriaceae (metagenomic species pangenome msp_1743): 8 reactions.
The model file names no subsystems; reactions are grouped by the subsystem or pathway that their identifiers have in BiGG, VMH, KEGG or MetaCyc, so a group may be only a fragment of its pathway.

1. D-Glucitol:NAD+ 2-oxidoreductase, EC 1.1.1.14, 1.1.1.15
   NAD + Sorbitol <-> NADH + H+ + D-Fructose  (cytosol)

2. D-Mannose 6-phosphate 1,6-phosphomutase, EC 5.4.2.8
   D-mannose-6-phosphate <-> D-Mannose1-phosphate  (cytosol)

3. L-Rhamnose ketol-isomerase, EC 5.3.1.14
   L-Rhamnose <-> L-Rhamnulose  (cytosol)

4. ATP:L-rhamnulose 1-phosphotransferase, EC 2.7.1.5
   ATP + L-Rhamnulose <-> ADP + L-Rhamnulose 1-phosphate  (cytosol)

5. L-Rhamnulose-1-phosphate lactaldehyde-lyase, EC 4.1.2.19
   L-Rhamnulose 1-phosphate <-> Glycerone-phosphate + L-Lactaldehyde  (cytosol)

6. D-Fructose 1-phosphate D-glyceraldehyde-3-phosphate-lyase, EC 4.1.2.13
   D-fructose-1-phosphate -> Glycerone-phosphate + D-Glyceraldehyde  (cytosol)

7. L-Fucose ketol-isomerase, EC 5.3.1.25
   L-Fucose <-> L-Fuculose  (cytosol)

8. GDP-L-fucose:NADP+ 4-oxidoreductase (3,5-epimerizing), EC 1.1.1.271
   NADPH + H+ + GDP-4-dehydro-D-rhamnose -> NADP + GDP-L-fucose  (cytosol)

Subsystem: Fructose and mannose metabolism